A KEGG organism pathway
Organism: Arthrobacter caoxuetaonis (Prokaryotes > Bacteria > Actinomycetota > Arthrobacter)
The steps and any description are KEGG's general ones. This genome's genes are matched to them by orthology.

[Reactions]
  3-Hydroxy-3-(4-methylpent-3-en-1-yl)glutaryl-CoA => 7-Methyl-3-oxo-6-octenoyl-CoA. 3-Hydroxy-3-(4-methylpent-3-en-1-yl)glutaryl-CoA <=> 7-Methyl-3-oxo-6-octenoyl-CoA + Acetate (R08090, EC 4.1.3.4). Catalysed by hydroxymethylglutaryl-CoA lyase: NF551_02580.
  7-Methyl-3-oxo-6-octenoyl-CoA => 5-Methylhex-4-enoyl-CoA. 7-Methyl-3-oxo-6-octenoyl-CoA + CoA <=> 5-Methylhex-4-enoyl-CoA + Acetyl-CoA (R08091, EC 2.3.1.16). Catalysed by acetyl-CoA acyltransferase: NF551_07305, NF551_07365.
  5-Methyl-3-oxo-4-hexenoyl-CoA => 3-Methylcrotonyl-CoA. 5-Methyl-3-oxo-4-hexenoyl-CoA + CoA <=> 3-Methylcrotonyl-CoA + Acetyl-CoA (R08095, EC 2.3.1.16). Catalysed by acetyl-CoA acyltransferase: NF551_07305, NF551_07365.
  Links (R)-(+)-Citronellal and Citronellate. (R)-(+)-Citronellal + NAD+ + H2O <=> Citronellate + NADH + H+ (R08087, EC 1.2.1.-). Catalysed by citronellol/citronellal dehydrogenase: NF551_05270.
  Links (S)-(-)-Citronellal and Citronellate. (S)-(-)-Citronellal + NAD+ + H2O <=> Citronellate + NADH + H+ (R08096, EC 1.2.1.-). Catalysed by citronellol/citronellal dehydrogenase: NF551_05270.
  Links beta-Citronellol and (R)-(+)-Citronellal. beta-Citronellol + NAD+ <=> (R)-(+)-Citronellal + NADH + H+ (R10125, EC 1.1.1.-). Catalysed by citronellol/citronellal dehydrogenase: NF551_05270.
  Links (-)-Citronellol and (S)-(-)-Citronellal. (-)-Citronellol + NAD+ <=> (S)-(-)-Citronellal + NADH + H+ (R10126, EC 1.1.1.-). Catalysed by citronellol/citronellal dehydrogenase: NF551_05270.

Name of this pathway: Pinene, camphor and geraniol degradation - Arthrobacter caoxuetaonis
KEGG pathway acao00907
Class: Metabolism > Metabolism of terpenoids and polyketides
